L-lysine biosynthesis via DAP pathway in Legionella wadsworthii

Class: Amino-acid biosynthesis. Proteins placed by automatic annotation (unreviewed entries).

Sub-pathway: (S)-tetrahydrodipicolinate from L-aspartate
Step 2 of 4: aspartate-semialdehyde dehydrogenase (EC 1.2.1.11). Genes: asd (NCTC11532_00580, A0A378LRG5)
  L-aspartate 4-semialdehyde + phosphate + NADP(+) = 4-phospho-L-aspartate + NADPH + H(+) [RHEA:24284]
Step 3 of 4: 4-hydroxy-tetrahydrodipicolinate synthase (EC 4.3.3.7). Genes: dapA (NCTC11532_00633, A0A378LRM2)
  L-aspartate 4-semialdehyde + pyruvate = (2S,4S)-4-hydroxy-2,3,4,5-tetrahydrodipicolinate + H2O + H(+) [RHEA:34171]
Step 4 of 4: 4-hydroxy-tetrahydrodipicolinate reductase (EC 1.17.1.8). Genes: dapB (NCTC11532_02946, A0A378LVD5)
  (S)-2,3,4,5-tetrahydrodipicolinate + NAD(+) + H2O = (2S,4S)-4-hydroxy-2,3,4,5-tetrahydrodipicolinate + NADH + H(+) [RHEA:35323]
  (S)-2,3,4,5-tetrahydrodipicolinate + NADP(+) + H2O = (2S,4S)-4-hydroxy-2,3,4,5-tetrahydrodipicolinate + NADPH + H(+) [RHEA:35331]

Sub-pathway: LL-2,6-diaminopimelate from (S)-tetrahydrodipicolinate (succinylase route)
Step 1 of 3: 2,3,4,5-tetrahydropyridine-2,6-dicarboxylate N-succinyltransferase (EC 2.3.1.117). Genes: dapD (NCTC11532_00873, A0A378LS63)
  (S)-2,3,4,5-tetrahydrodipicolinate + succinyl-CoA + H2O = (S)-2-succinylamino-6-oxoheptanedioate + CoA [RHEA:17325]
Step 3 of 3: succinyl-diaminopimelate desuccinylase (EC 3.5.1.18). Genes: dapE (NCTC11532_00872, A0A378LPT3)
  N-succinyl-(2S,6S)-2,6-diaminopimelate + H2O = (2S,6S)-2,6-diaminopimelate + succinate [RHEA:22608]

Sub-pathway: DL-2,6-diaminopimelate from LL-2,6-diaminopimelate
Step 1 of 1: diaminopimelate epimerase (EC 5.1.1.7). Genes: dapF (NCTC11532_02584, A0A378LUF4)
  (2S,6S)-2,6-diaminopimelate = meso-2,6-diaminopimelate [RHEA:15393]

Sub-pathway: L-lysine from DL-2,6-diaminopimelate
Step 1 of 1: diaminopimelate decarboxylase (EC 4.1.1.20). Genes: lysAC_1 (NCTC11532_01146, A0A378LT05)
  meso-2,6-diaminopimelate + H(+) = L-lysine + CO2 [RHEA:15101]

Not placed at a step:
Other members. Genes: lysAC_2 (NCTC11532_01152, A0A378LPS5)
